Tyrosine metabolism in Bifidobacterium biavatii DSM 23969
Subsystem of EMBL GEMs Bifidobacterium biavatii DSM 23969, a genome-scale metabolic model of Bifidobacterium biavatii DSM 23969. It holds 4 reactions and 2 genes.
The model file names no subsystems; reactions are grouped by the subsystem or pathway that their identifiers have in BiGG, VMH, KEGG or MetaCyc, so a group may be only a fragment of its pathway.

1. 4 carboxy 2 hydroxymuconate 6 semialdehyde dehydrogenase (4C2HM6SADH), EC 1.2.1.60
   H2O + Nicotinamide adenine dinucleotide + 2-Hydroxy-5-carboxymethylmuconate-Semialdehyde → 2 H+ + Nicotinamide adenine dinucleotide - reduced + 5-Carboxymethyl-2-hydroxymuconate  (cytosol)

2. 5 carboxymethyl 2 hydroxymuconate delta isomerase (5CM2HMUDI), EC 5.3.3.10
   5-Carboxymethyl-2-hydroxymuconate → 5-Carboxy-2-oxohept-3-enedioate  (cytosol)

3. 2-hydroxyhepta-2,4-diene-1,7-dioate isomerase (HHDDI)
   2-Hydroxyhepta-2-4-dienedioate ⇌ 2-Oxohept-3-ene-1,7-dioate  (cytosol)
   Genes: WP_033494464.1

4. 2-oxo-hept-3-ene-1,7-dioate hydratase (OHEDH), EC 4.2.1.-
   H2O + 2-Oxohept-3-ene-1,7-dioate → 2,4-Dihydroxyhept-2-enedioate  (cytosol)
   Genes: WP_081891796.1

Genes: WP_033494464.1, WP_081891796.1